L-cysteine biosynthesis in Mixta intestinalis

Class: Amino-acid biosynthesis. Proteins placed by automatic annotation (unreviewed entries).

Sub-pathway: L-cysteine from L-serine
Step 1 of 2: serine O-acetyltransferase (EC 2.3.1.30). Genes: cysE (C7M51_03372, A0A6P1Q3Q3)
  L-serine + acetyl-CoA = O-acetyl-L-serine + CoA [RHEA:24560]
Step 2 of 2: cysteine synthase (EC 2.5.1.47). Genes: cysK (C7M51_02260, A0A6P1Q0M0), cysM (C7M51_02268, A0A6P1Q1I1)
  O-acetyl-L-serine + hydrogen sulfide = L-cysteine + acetate [RHEA:14829]
